Polypeptide chain elongation in Elaeis guineensis

Class: Protein biosynthesis. Proteins placed by automatic annotation (unreviewed entries).

Other members. Genes: LOC105040936 (A0A6I9QVG7), LOC105043583 (A0A6I9R2P8), LOC105045986 (A0A6I9RG83), LOC105054792 (A0A6I9RYN3), LOC105054044 (A0A8N4F879)
